MapMan bin: Amino acid metabolism > biosynthesis > glutamate family > glutamate-derived amino acids > ornithine > N-acetylglutamate synthase
Species: Cenchrus purpureus
Database: MapMan bin assignment (PLAZA 5.0)
Identifier: 4.1.1.1.1.1
Parent bin: Amino acid metabolism > biosynthesis > glutamate family > glutamate-derived amino acids > ornithine

Genes assigned to this bin (4):
GWHGAORA006453, GWHGAORA028052, GWHGAORA049385, GWHGAORA053078
